One subsystem of EMBL GEMs Arthrobacter rhombi B Ar 00 02, a genome-scale metabolic model of Arthrobacter rhombi B Ar 00 02: 7 reactions and 3 genes.
The model file names no subsystems; reactions are grouped by the subsystem or pathway that their identifiers have in BiGG, VMH, KEGG or MetaCyc, so a group may be only a fragment of its pathway.

1. Aldehyde dehydrogenase  propanal  NAD
   H2O + Nicotinamide adenine dinucleotide + Propanal -> 2 H+ + Nicotinamide adenine dinucleotide - reduced + Propionate (n-C3:0)  (cytosol)
   Genes: WP_086993847.1

2. Aldehyde dehydrogenase  aminoacetaldehyde  NAD
   H2O + Nicotinamide adenine dinucleotide + Aminoacetaldehyde -> Glycine + H+ + Nicotinamide adenine dinucleotide - reduced  (cytosol)
   Genes: WP_086993847.1

3. Aldehyde dehydrogenase  hexanal  NAD, EC 1.2.1.3, 1.2.1.36, 1.2.1.48
   H2O + Nicotinamide adenine dinucleotide + Hexanal -> 2 H+ + Hexanoate (n-C6:0) + Nicotinamide adenine dinucleotide - reduced  (cytosol)
   Genes: WP_086993847.1

4. FORAMD, EC 3.5.1.49
   H2O + Formamide -> Formate + Ammonium  (cytosol)
   Genes: WP_086998469.1

5. Glyoxalate carboligase, EC 4.1.1.47
   2 Glyoxylate + H+ -> CO2 + 2 Hydroxy 3 oxopropanoate  (cytosol)
   Genes: WP_086997205.1

6. 2 hydroxy 3 oxopropionate reductase  NAD, EC 1.1.1, 1.1.1.60
   (R)-Glycerate + Nicotinamide adenine dinucleotide <-> H+ + Nicotinamide adenine dinucleotide - reduced + 2 Hydroxy 3 oxopropanoate  (cytosol)

7. Gluconokinase, EC 2.7.1.12
   ATP + D Gluconate -> 6-Phospho-D-gluconate + ADP + H+  (cytosol)

Subsystem: Carbohydrates and related molecules